Glycerolipid Metabolism in Aspergillus oryzae
Subsystem of pAo_RIB40 (panAsp-GEM), a genome-scale metabolic model of Aspergillus oryzae. It holds 17 reactions and 15 genes.

- phosphatidylcholines => diglycerides + choline phosphate in the cytoplasm. Phospholipase C (EC 3.1.4.3), encoded by cluster_1107 or cluster_7233.
- 0.471 palmitoyl-[acp] + 0.0242 hexadecenoyl-[acp] + 0.1535 stearoyl-[acp] + 0.5328 oleoyl-[acp] + 2.4861 octadecatrienoyl-[acp] + diglycerides => triglycerides + acyl-carrier protein in the cytoplasm. Diacylglycerol O-acyltransferase (EC 2.3.1.20), encoded by cluster_5084.
- H2O + triglycerides + acyl-carrier protein => diglycerides + acyl-[acp] in the cytoplasm. Triacylglycerol lipase (EC 3.1.1.3), encoded by cluster_10838 or cluster_12817 or cluster_2025 or cluster_2491 or cluster_6007 or cluster_6231 or cluster_6568 or cluster_662 or cluster_7347 or cluster_9016 or cluster_972.
- diglycerides + H2O => 0.471 palmitoyl-[acp] + 0.0242 hexadecenoyl-[acp] + 0.1535 stearoyl-[acp] + 0.5328 oleoyl-[acp] + 2.4861 octadecatrienoyl-[acp] + 1-monoglycerides in the cytoplasm. Triacylglycerol lipase (EC 3.1.1.3), encoded by cluster_10838 or cluster_12817 or cluster_2025 or cluster_2491 or cluster_6007 or cluster_6231 or cluster_6568 or cluster_662 or cluster_7347 or cluster_9016 or cluster_972.
- diglycerides + long-chain acyl-CoAs => CoA + triglycerides in the cytoplasm. Diacylglycerol O-acyltransferase (EC 2.3.1.20), encoded by cluster_5084.
- H2O + triglycerides => 0.471 palmitoyl-[acp] + 0.0242 hexadecenoyl-[acp] + 0.1535 stearoyl-[acp] + 0.5328 oleoyl-[acp] + 2.4861 octadecatrienoyl-[acp] + diglycerides in the cytoplasm. Triacylglycerol lipase (EC 3.1.1.3), encoded by cluster_10838 or cluster_12817 or cluster_2025 or cluster_2491 or cluster_6007 or cluster_6231 or cluster_6568 or cluster_662 or cluster_7347 or cluster_9016 or cluster_972.
- diglycerides + H2O + acyl-carrier protein => 1-monoglycerides + acyl-[acp] in the cytoplasm. Triacylglycerol lipase (EC 3.1.1.3), encoded by cluster_10838 or cluster_12817 or cluster_2025 or cluster_2491 or cluster_6007 or cluster_6231 or cluster_6568 or cluster_662 or cluster_7347 or cluster_9016 or cluster_972.
- diglycerides + UDP-D-galactose <=> 1,2-diacyl-3-beta-D-galactosyl-sn-glycerol + UDP in the cytoplasm. UDPgalactose 1,2-diacylglycerol 3-beta-D-galactosyltransferase (EC 2.4.1.46), no gene assigned.
- 1,2-diacyl-3-beta-D-galactosyl-sn-glycerol + UDP-D-galactose <=> digalactosyl diglyceride + UDP in the cytoplasm. Galactolipid galactosyltransferase (EC 2.4.1.184), no gene assigned.
- diglycerides + phosphatidylcholines => lysophosphatidylcholine + triglycerides in the cytoplasm. Phospholipid diacylglycerol acyltransferase (EC 2.3.1.158), encoded by cluster_5662.
- diglycerides + phosphatidylethanolamines => L-lysophosphatidylethanolamine + triglycerides in the cytoplasm. Phospholipid diacylglycerol acyltransferase (EC 2.3.1.158), encoded by cluster_5662.
- diglycerides + phosphatidylamine => lysophosphatidylamine + triglycerides in the cytoplasm. Phospholipid diacylglycerol acyltransferase (EC 2.3.1.158), encoded by cluster_5662.
- diglycerides + phosphatidylserine => lysophosphatidylserine + triglycerides in the cytoplasm. Phospholipid diacylglycerol acyltransferase (EC 2.3.1.158), encoded by cluster_5662.
- diglycerides + phosphatidyl-N-dimethylethanolamine => lysophosphatidyl-N-dimethylethanolamine + triglycerides in the cytoplasm. Phospholipid diacylglycerol acyltransferase (EC 2.3.1.158), encoded by cluster_5662.
- diglycerides + phosphatidyl-N-methylethanolamines => lysophosphatidyl-N-methylethanolamine + triglycerides in the cytoplasm. Phospholipid diacylglycerol acyltransferase (EC 2.3.1.158), encoded by cluster_5662.
- diglycerides + phosphatidylglycerol => lysophosphatidylglycerol + triglycerides in the cytoplasm. Phospholipid diacylglycerol acyltransferase (EC 2.3.1.158), encoded by cluster_5662.
- phosphatidylethanolamines => diglycerides + ethanolamine phosphate in the cytoplasm. Phospholipase C (EC 3.1.4.3), encoded by cluster_1107 or cluster_7233.

Genes: cluster_5084, cluster_10838, cluster_12817, cluster_2025, cluster_2491, cluster_6007, cluster_6231, cluster_6568, cluster_662, cluster_7347, cluster_9016, cluster_972, cluster_5662, cluster_1107, cluster_7233